Glycerol degradation via glycerol kinase pathway in Maylandia zebra

Class: Polyol metabolism. Proteins placed by automatic annotation (unreviewed entries).

Sub-pathway: sn-glycerol 3-phosphate from glycerol
Step 1 of 1: glycerol kinase (EC 2.7.1.30). Genes: ENSMZEG00005013155.1 (A0A3P9C5Y0)
  glycerol + ATP = sn-glycerol 3-phosphate + ADP + H(+) [RHEA:21644]

Not placed at a step:
Other members. Genes: ENSMZEG00005005250.1 (A0A3P9BAB8), ENSMZEG00005013155.1 (A0A3P9C607), ENSMZEG00005017930.1 (A0A3P9CQA7)
